AMP biosynthesis via salvage pathway in Trypanosoma cruzi strain CL Brener

Class: Purine metabolism. Proteins placed by automatic annotation (unreviewed entries).

Sub-pathway: AMP from adenosine
Step 1 of 1: adenosine kinase (EC 2.7.1.20). Genes: Tc00.1047053509051.40 (Q4CVK9), Tc00.1047053505987.50 (Q4CY14), Tc00.1047053506705.20 (Q4CYT2), Tc00.1047053509965.370 (Q4E0S4)
  adenosine + ATP = AMP + ADP + H(+) [RHEA:20824]
